Hydrogen sulfide biosynthesis in Mycobacterium shinjukuense

Class: Sulfur metabolism. Proteins placed by automatic annotation (unreviewed entries).

Sub-pathway: sulfite from sulfate
Step 1 of 3: sulfate adenylyltransferase (EC 2.7.7.4). Genes: cysD (MSHI_05060, A0A7I7ML62)
  sulfate + ATP + H(+) = adenosine 5'-phosphosulfate + diphosphate [RHEA:18133]
Step 1 of 3: sulfate adenylyltransferase (EC 2.7.7.4); adenylyl-sulfate kinase (EC 2.7.1.25). Genes: cysNC (MSHI_05070, A0A7I7MJU7)
  sulfate + ATP + H(+) = adenosine 5'-phosphosulfate + diphosphate [RHEA:18133]
  adenosine 5'-phosphosulfate + ATP = 3'-phosphoadenylyl sulfate + ADP + H(+) [RHEA:24152]
